Pathway: Mycolic acid biosynthesis - Mycolicibacterium celeriflavum
KEGG pathway mcee00074
Organism: Mycolicibacterium celeriflavum (Prokaryotes > Bacteria > Actinomycetota > Mycolicibacterium)
Projected from a reference pathway through KEGG orthologs, so not all of it need apply to this organism.
Only part of this genome's gene assignments is listed here.
Class: Metabolism > Lipid metabolism

Mycolic acid biosynthesis, meromycolic acid + alpha-carboxyacyl-CoA + trehalose => TMM => TDM/mAGP/GMM (module M00887, complete in this genome):
Step 1: Very-long-chain acyl-CoA => Very-long-chain alpha-carboxyacyl-CoA. ATP + Very-long-chain acyl-CoA + HCO3- <=> ADP + Orthophosphate + Very-long-chain alpha-carboxyacyl-CoA (R13256, EC 6.4.1.-). Catalysed by acetyl-CoA/propionyl-CoA/long-chain acyl-CoA carboxylase, biotin carboxylase, biotin carboxyl carrier protein: MCEL_20540; propionyl-CoA/long-chain acyl-CoA carboxylase carboxyl transferase subunit: MCEL_20490; acyl-CoA carboxylase epsilon subunit: MCEL_20500.
Step 2: New starting compound: Meromycolic acid => Meromycoloyl-[acp Pks13]. ATP + Meromycolic acid + Acyl-carrier protein <=> AMP + Diphosphate + Meromycoloyl-[acp Pks13] (R13274, EC 6.2.1.-). Catalysed by fatty acyl-AMP ligase FadD32: MCEL_34200.
Step 3: Meromycoloyl-[acp Pks13] + Very-long-chain alpha-carboxyacyl-CoA + alpha,alpha-Trehalose => Trehalose mycolic-beta-ketoester. Meromycoloyl-[acp] + Very-long-chain alpha-carboxyacyl-CoA + alpha,alpha-Trehalose <=> Trehalose mycolic-beta-ketoester + CoA + CO2 + Acyl-carrier protein (R13275). Catalysed by polyketide synthase 13: MCEL_34210.
Step 4: Trehalose mycolic-beta-ketoester => Trehalose monomycolate. Trehalose monomycolate + NADP+ <=> Trehalose mycolic-beta-ketoester + NADPH + H+ (R13276). Catalysed by mycolic acid reductase: MCEL_01120.
Step 5: Trehalose monomycolate => Trehalose dimycolate. 2 Trehalose monomycolate <=> alpha,alpha-Trehalose + Trehalose dimycolate (R13277, EC 2.3.1.122). Catalysed by diacylglycerol O-acyltransferase / trehalose O-mycolyltransferase / mycolyltransferase Ag85: fbpC_1 (MCEL_06750), MCEL_07810, fbpB_1 (MCEL_08700), fbpB_2 (MCEL_19020), MCEL_34160, MCEL_43460.
Step 6: From the product of step 4: Trehalose monomycolate => mAGP. Trehalose monomycolate + AGP <=> alpha,alpha-Trehalose + mAGP (R13278, EC 2.3.1.-). Catalysed by diacylglycerol O-acyltransferase / trehalose O-mycolyltransferase / mycolyltransferase Ag85: fbpC_1, MCEL_07810, fbpB_1, fbpB_2, MCEL_34160, MCEL_43460.
Step 7: From the product of step 4: Trehalose monomycolate + D-Glucose => Glucose monomycolate. Trehalose monomycolate + D-Glucose <=> alpha,alpha-Trehalose + Glucose monomycolate (R13280, EC 2.3.1.-). Catalysed by diacylglycerol O-acyltransferase / trehalose O-mycolyltransferase / mycolyltransferase Ag85: fbpC_1, MCEL_07810, fbpB_1, fbpB_2, MCEL_34160, MCEL_43460.

Meromycolic acid biosynthesis, initiation and elongation FAS II (KasA and KasB) (module M00886, partly present):
Step 1: Acetyl-CoA => Malonyl-CoA. ATP + Acetyl-CoA + HCO3- <=> ADP + Orthophosphate + Malonyl-CoA (R00742, EC 6.4.1.2). Catalysed by acetyl-CoA/propionyl-CoA/long-chain acyl-CoA carboxylase, biotin carboxylase, biotin carboxyl carrier protein: MCEL_20540; acetyl-CoA/propionyl-CoA carboxylase carboxyl transferase subunit: accD6 (MCEL_03170).
Step 2: Malonyl-CoA + Acyl-carrier protein => Malonyl-[acyl-carrier protein]. Malonyl-CoA + Acyl-carrier protein <=> CoA + Malonyl-[acyl-carrier protein] (R01626, EC 2.3.1.39, 2.3.1.-). Catalysed by [acyl-carrier-protein] S-malonyltransferase: fabD (MCEL_03210), MCEL_23580; fatty acid synthase, bacteria type: MCEL_00680.
Step 3: Long-chain acyl-CoA + Malonyl-[acyl-carrier protein] => Long-chain 3-oxoacyl-[acyl-carrier protein]. Reaction R13257.
Step 4: From the product of step 2: Long-chain acyl-[acyl-carrier protein] + Malonyl-[acyl-carrier protein] => Long-chain 3-oxoacyl-[acyl-carrier protein]. Long-chain acyl-[acyl-carrier protein] + Malonyl-[acyl-carrier protein] <=> Long-chain 3-oxoacyl-[acyl-carrier protein] + CO2 + Acyl-carrier protein (R13258, EC 2.3.1.293). Catalysed by meromycolic acid 3-oxoacyl-[acyl-carrier protein] synthase I: MCEL_03190.
Step 5: Long-chain 3-oxoacyl-[acyl-carrier protein] => Long-chain (3R)-3-hydroxyacyl-[acyl-carrier protein]. Long-chain (3R)-3-hydroxyacyl-[acyl-carrier protein] + NADP+ <=> Long-chain 3-oxoacyl-[acyl-carrier protein] + NADPH + H+ (R13259, EC 1.1.1.-). Catalysed by meromycolic acid 3-oxoacyl-[acyl-carrier protein] reductase: fabG_1 (MCEL_10900).
Step 6: Long-chain (3R)-3-hydroxyacyl-[acyl-carrier protein] => Long-chain trans-2-enoyl-[acyl-carrier protein]. Long-chain (3R)-3-hydroxyacyl-[acyl-carrier protein] <=> Long-chain trans-2-enoyl-[acyl-carrier protein] + H2O (R13260, EC 4.2.1.-). Catalysed by meromycolic acid (3R)-3-hydroxyacyl-[acyl-carrier protein] dehydratase HadA: MCEL_23830; meromycolic acid (3R)-3-hydroxyacyl-[acyl-carrier protein] dehydratase HadB: hadB (MCEL_23820); meromycolic acid (3R)-3-hydroxyacyl-[acyl-carrier protein] dehydratase HadAB: MCEL_31440.
Step 7: Long-chain trans-2-enoyl-[acyl-carrier protein] => Long-chain acyl-[acyl-carrier protein]. Long-chain acyl-[acyl-carrier protein] + NAD+ <=> Long-chain trans-2-enoyl-[acyl-carrier protein] + NADH + H+ (R13261, EC 1.3.1.118). Catalysed by meromycolic acid enoyl-[acyl-carrier protein] reductase: inhA (MCEL_10890).
Step 8: From the product of step 2: Very-long-chain acyl-[acyl-carrier protein] + Malonyl-[acyl-carrier protein] => Very-long-chain 3-oxoacyl-[acyl-carrier protein]. Very-long-chain acyl-[acyl-carrier protein] + Malonyl-[acyl-carrier protein] <=> Very-long-chain 3-oxoacyl-[acyl-carrier protein] + CO2 + Acyl-carrier protein (R13262, EC 2.3.1.293). Catalysed by meromycolic acid 3-oxoacyl-[acyl-carrier protein] synthase I: MCEL_03190.
Step 9: Very-long-chain 3-oxoacyl-[acyl-carrier protein] => Very-long-chain (3R)-3-hydroxyacyl-[acyl-carrier protein]. Very-long-chain (3R)-3-hydroxyacyl-[acyl-carrier protein] + NADP+ <=> Very-long-chain 3-oxoacyl-[acyl-carrier protein] + NADPH + H+ (R13263, EC 1.1.1.-). Catalysed by meromycolic acid 3-oxoacyl-[acyl-carrier protein] reductase: fabG_1.
Step 10: Very-long-chain (3R)-3-hydroxyacyl-[acyl-carrier protein] => Very-long-chain trans-2-enoyl-[acyl-carrier protein]. Very-long-chain (3R)-3-hydroxyacyl-[acyl-carrier protein] <=> Very-long-chain trans-2-enoyl-[acyl-carrier protein] + H2O (R13264, EC 4.2.1.-). Catalysed by meromycolic acid (3R)-3-hydroxyacyl-[acyl-carrier protein] dehydratase HadA: MCEL_23830; meromycolic acid (3R)-3-hydroxyacyl-[acyl-carrier protein] dehydratase HadB: hadB; meromycolic acid (3R)-3-hydroxyacyl-[acyl-carrier protein] dehydratase HadAB: MCEL_31440.
Step 11: Very-long-chain trans-2-enoyl-[acyl-carrier protein] => Very-long-chain acyl-[acyl-carrier protein]. Very-long-chain acyl-[acyl-carrier protein] + NAD+ <=> Very-long-chain trans-2-enoyl-[acyl-carrier protein] + NADH + H+ (R13265, EC 1.3.1.118). Catalysed by meromycolic acid enoyl-[acyl-carrier protein] reductase: inhA.
Step 12: From the product of step 2: Ultra-long-chain mono-unsaturated acyl-[acyl-carrier protein] + Malonyl-[acyl-carrier protein] => Ultra-long-chain mono-unsaturated 3-oxo-fatty acyl-[acyl-carrier protein]. Ultra-long-chain mono-unsaturated acyl-[acyl-carrier protein] + Malonyl-[acyl-carrier protein] <=> Ultra-long-chain mono-unsaturated 3-oxo-fatty acyl-[acyl-carrier protein] + CO2 + Acyl-carrier protein (R13266, EC 2.3.1.293). Catalysed by meromycolic acid 3-oxoacyl-[acyl-carrier protein] synthase I: MCEL_03190.
Step 13: Ultra-long-chain mono-unsaturated 3-oxo-fatty acyl-[acyl-carrier protein] => Ultra-long-chain mono-unsaturated (3R)-3-hydroxyacyl-[acyl-carrier protein]. Ultra-long-chain mono-unsaturated (3R)-3-hydroxyacyl-[acyl-carrier protein] + NADP+ <=> Ultra-long-chain mono-unsaturated 3-oxo-fatty acyl-[acyl-carrier protein] + NADPH + H+ (R13267, EC 1.1.1.-). Catalysed by meromycolic acid 3-oxoacyl-[acyl-carrier protein] reductase: fabG_1.
Step 14: Ultra-long-chain mono-unsaturated (3R)-3-hydroxyacyl-[acyl-carrier protein] => Ultra-long-chain mono-unsaturated trans-2-enoyl-[acyl-carrier protein]. Ultra-long-chain mono-unsaturated (3R)-3-hydroxyacyl-[acyl-carrier protein] <=> Ultra-long-chain mono-unsaturated trans-2-enoyl-[acyl-carrier protein] + H2O (R13268, EC 4.2.1.-). Catalysed by meromycolic acid (3R)-3-hydroxyacyl-[acyl-carrier protein] dehydratase HadA: MCEL_23830; meromycolic acid (3R)-3-hydroxyacyl-[acyl-carrier protein] dehydratase HadB: hadB; meromycolic acid (3R)-3-hydroxyacyl-[acyl-carrier protein] dehydratase HadAB: MCEL_31440.
Step 15: Ultra-long-chain mono-unsaturated trans-2-enoyl-[acyl-carrier protein] => Ultra-long-chain mono-unsaturated acyl-[acyl-carrier protein]. Ultra-long-chain mono-unsaturated acyl-[acyl-carrier protein] + NAD+ <=> Ultra-long-chain mono-unsaturated trans-2-enoyl-[acyl-carrier protein] + NADH + H+ (R13269, EC 1.3.1.118). Catalysed by meromycolic acid enoyl-[acyl-carrier protein] reductase: inhA.
Step 16: From the product of step 2: Ultra-long-chain di-unsaturated acyl-[acyl-carrier protein] + Malonyl-[acyl-carrier protein] => Ultra-long-chain di-unsaturated 3-oxo-fatty acyl-[acyl-carrier protein]. Ultra-long-chain di-unsaturated acyl-[acyl-carrier protein] + Malonyl-[acyl-carrier protein] <=> Ultra-long-chain di-unsaturated 3-oxo-fatty acyl-[acyl-carrier protein] + CO2 + Acyl-carrier protein (R13270, EC 2.3.1.294). Catalysed by meromycolic acid 3-oxoacyl-[acyl-carrier protein] synthase II: MCEL_03180, MCEL_25410.
Step 17: Ultra-long-chain di-unsaturated 3-oxo-fatty acyl-[acyl-carrier protein] => Ultra-long-chain di-unsaturated (3R)-3-hydroxyacyl-[acyl-carrier protein]. Ultra-long-chain di-unsaturated (3R)-3-hydroxyacyl-[acyl-carrier protein] + NADP+ <=> Ultra-long-chain di-unsaturated 3-oxo-fatty acyl-[acyl-carrier protein] + NADPH + H+ (R13271, EC 1.1.1.-). Catalysed by meromycolic acid 3-oxoacyl-[acyl-carrier protein] reductase: fabG_1.
Step 18: Ultra-long-chain di-unsaturated (3R)-3-hydroxyacyl-[acyl-carrier protein] => Ultra-long-chain di-unsaturated trans-2-enoyl-[acyl-carrier protein]. Ultra-long-chain di-unsaturated (3R)-3-hydroxyacyl-[acyl-carrier protein] <=> Ultra-long-chain di-unsaturated trans-2-enoyl-[acyl-carrier protein] + H2O (R13272, EC 4.2.1.-). Catalysed by meromycolic acid (3R)-3-hydroxyacyl-[acyl-carrier protein] dehydratase HadB: hadB; meromycolic acid (3R)-3-hydroxyacyl-[acyl-carrier protein] dehydratase HadC: MCEL_23810; meromycolic acid (3R)-3-hydroxyacyl-[acyl-carrier protein] dehydratase HadD: MCEL_26970.
Step 19: Ultra-long-chain di-unsaturated trans-2-enoyl-[acyl-carrier protein] => Ultra-long-chain di-unsaturated acyl-[acyl-carrier protein]. Ultra-long-chain di-unsaturated acyl-[acyl-carrier protein] + NAD+ <=> Ultra-long-chain di-unsaturated trans-2-enoyl-[acyl-carrier protein] + NADH + H+ (R13273, EC 1.3.1.118). Catalysed by meromycolic acid enoyl-[acyl-carrier protein] reductase: inhA.

Further reactions:
* Trehalose dimycolate => Mycolic acid. Trehalose dimycolate + H2O <=> Mycolic acid + Trehalose monomycolate (R13279). Catalysed by trehalose dimycolate hydrolase: MCEL_22430.
* Apo-[acyl-carrier protein] => Acyl-carrier protein. CoA + Apo-[acyl-carrier protein] <=> Adenosine 3',5'-bisphosphate + Acyl-carrier protein (R01625, EC 2.7.8.7). Catalysed by holo-[acyl-carrier protein] synthase: acpS (MCEL_00690), MCEL_35460; enterobactin synthetase component D / holo-[acyl-carrier protein] synthase: MCEL_14260.

Other genes on the map:
* MCEL_17540: putative acyl-[acyl-carrier protein] desaturase [K03921; EC 1.14.19.2, 1.14.19.11, 1.14.19.26]
* MCEL_39890: acyl-ACP desaturase [K03921; EC 1.14.19.2, 1.14.19.11, 1.14.19.26]
* MCEL_45730: acyl-ACP desaturase [K03921; EC 1.14.19.2, 1.14.19.11, 1.14.19.26]
* MCEL_43950: acyl-ACP desaturase [K03922; EC 1.14.19.2, 1.14.19.-]
* mmaA4 (MCEL_23700): hydroxy mycolic acid synthase MmaA4 [K26592]
* MCEL_23690: cyclopropane mycolic acid synthase MmaA2 [K26595]

Modules complete in this genome:
* Mycolic acid biosynthesis, meromycolic acid + alpha-carboxyacyl-CoA + trehalose => TMM => TDM/mAGP/GMM (M00887)
